Starch and sucrose metabolism - Limosilactobacillus gastricus
KEGG pathway lgas00500
Organism: Limosilactobacillus gastricus (Prokaryotes > Bacteria > Bacilli > Limosilactobacillus)
Genes are placed on KEGG's reference pathway by orthology. The organism may not use every step.
Class: Metabolism > Carbohydrate metabolism

Glycogen biosynthesis, glucose-1P => glycogen/starch (module M00854, complete in this genome)
(1) D-Glucose 1-phosphate => UDP-glucose. UTP + D-Glucose 1-phosphate <=> Diphosphate + UDP-glucose (R00289, EC 2.7.7.9). Catalysed by UTP--glucose-1-phosphate uridylyltransferase: galU (LG045_01550).
(2) UDP-glucose => Amylose. Reaction R00292. No gene is listed for this step.
(3) From the substrate of step 1: D-Glucose 1-phosphate => ADP-glucose. ATP + D-Glucose 1-phosphate <=> Diphosphate + ADP-glucose (R00948, EC 2.7.7.27). Catalysed by glucose-1-phosphate adenylyltransferase: LG045_01300, glgD (LG045_01305).
(4) ADP-glucose => Amylose. ADP-glucose + Amylose <=> ADP + Amylose (R02421, EC 2.4.1.21). Catalysed by starch synthase: glgA (LG045_01310).
(5) Amylose <=> Starch (R02110, EC 2.4.1.18). Catalysed by 1,4-alpha-glucan branching enzyme: glgB (LG045_01295).

Further reactions
Starch => D-Glucose 1-phosphate. Starch + Orthophosphate <=> Amylose + D-Glucose 1-phosphate (R02111, EC 2.4.1.1). Catalysed by glycogen phosphorylase: glgP (LG045_01315).
D-Glucose => D-Glucose 6-phosphate. ATP + D-Glucose <=> ADP + D-Glucose 6-phosphate (R00299, EC 2.7.1.2). Catalysed by glucokinase: LG045_05740.
beta-D-Glucose 1-phosphate <=> D-Glucose 6-phosphate (R11310, EC 5.4.2.6). Catalysed by beta-phosphoglucomutase: pgmB (LG045_07175).
D-Glucose 6-phosphate <=> D-Fructose 6-phosphate (R00771, EC 5.3.1.9). Catalysed by glucose-6-phosphate isomerase: LG045_01945.
alpha,alpha'-Trehalose 6-phosphate => D-Glucose + D-Glucose 6-phosphate. H2O + alpha,alpha'-Trehalose 6-phosphate <=> D-Glucose + D-Glucose 6-phosphate (R00837, EC 3.2.1.93). Catalysed by trehalose-6-phosphate hydrolase: treC (LG045_04015).
Cellobiose => 6-Phospho-beta-D-glucosyl-(1,4)-D-glucose. Protein N(pi)-phospho-L-histidine + Cellobiose <=> Protein histidine + 6-Phospho-beta-D-glucosyl-(1,4)-D-glucose (R11172, EC 2.7.1.205). Catalysed by cellobiose PTS system EIIC component: LG045_03465.
6-Phospho-beta-D-glucosyl-(1,4)-D-glucose => D-Glucose 6-phosphate + D-Glucose. 6-Phospho-beta-D-glucosyl-(1,4)-D-glucose + H2O <=> D-Glucose + D-Glucose 6-phosphate (R00839, EC 3.2.1.86). Catalysed by 6-phospho-beta-glucosidase: LG045_08580, LG045_08605.
Starch <=> Dextrin + Maltose (R02112, EC 3.2.1.133). Catalysed by cyclomaltodextrinase / maltogenic alpha-amylase / neopullulanase: LG045_01320.
Maltose => D-Glucose. Maltose + H2O <=> 2 D-Glucose (R00028, EC 3.2.1.20). Catalysed by alpha-glucosidase: LG045_04965.
Maltose => D-Glucose + beta-D-Glucose 1-phosphate. Maltose + Orthophosphate <=> D-Glucose + beta-D-Glucose 1-phosphate (R01555, EC 2.4.1.8). Catalysed by maltose phosphorylase: LG045_07180.
Dextrin => D-Glucose. Dextrin + H2O <=> D-Glucose + Dextrin (R01791, EC 3.2.1.10). Catalysed by oligo-1,6-glucosidase: LG045_04975.
Cyclomaltodextrin => Maltodextrin. Cyclomaltodextrin + H2O <=> Maltodextrin (R03122, EC 3.2.1.54). Catalysed by cyclomaltodextrinase / maltogenic alpha-amylase / neopullulanase: LG045_01320.
Maltodextrin => Maltose. Maltodextrin + H2O <=> Maltose (R11262, EC 3.2.1.133). Catalysed by cyclomaltodextrinase / maltogenic alpha-amylase / neopullulanase: LG045_01320.
Sucrose => D-Glucose + D-Fructose. Sucrose + H2O <=> D-Fructose + D-Glucose (R00801, EC 3.2.1.10, 3.2.1.20, 3.2.1.26). Catalysed by oligo-1,6-glucosidase: LG045_04975; alpha-glucosidase: LG045_04965; beta-fructofuranosidase: LG045_07440, LG045_07570.
D-Fructose => D-Fructose 6-phosphate. ATP + D-Fructose <=> ADP + D-Fructose 6-phosphate (R00760, EC 2.7.1.4). Catalysed by fructokinase: LG045_01805.
Sucrose <=> D-Fructose + D-Glucose 1-phosphate. Sucrose + Orthophosphate <=> D-Fructose + D-Glucose 1-phosphate (R00803, EC 2.4.1.7). Catalysed by sucrose phosphorylase: gtfA (LG045_09215).
Sucrose 6-phosphate => D-Fructose + D-Glucose 6-phosphate. Sucrose 6-phosphate + H2O <=> D-Fructose + D-Glucose 6-phosphate (R03921, EC 3.2.1.26). Catalysed by beta-fructofuranosidase: LG045_07440, LG045_07570.
Isomaltose => D-Glucose. Isomaltose + H2O <=> alpha-D-Glucose + D-Glucose (R01718, EC 3.2.1.10). Catalysed by oligo-1,6-glucosidase: LG045_04975.

Modules complete in this genome
Glycogen biosynthesis, glucose-1P => glycogen/starch (M00854)
